# Two-component system - Microbacterium galbinum
KEGG pathway mgab02020
Organism: Microbacterium galbinum (Prokaryotes > Bacteria > Actinomycetota > Microbacterium)
Derived from the reference map by orthology, which does not show that the pathway is active here.
Only part of this genome's gene assignments is listed here.
Class: Environmental Information Processing > Signal transduction

Two-component signal transduction systems enable bacteria to sense, respond, and adapt to changes in their environment or in their intracellular state. Each two-component system consists of a sensor protein-histidine kinase (HK) and a response regulator (RR). In the prototypical two-component pathway, the sensor HK phosphorylates its own conserved His residue in response to a signal(s) in the environment. Subsequently, the phosphoryl group of HK is transferred onto a specific Asp residue on the RR. The activated RR can then effect changes in cellular physiology, often by regulating gene expression. Two-component pathways thus often enable cells to sense and respond to stimuli by inducing changes in transcription.

## Interactions and regulation (reference wiring, genes placed by orthology)
- Key: -> activation, -| inhibition, => induced expression, =| repressed expression, --- binding, -+- dissociation, ..> indirect effect, -/- lost interaction, ... state change.
- Orthophosphate is linked to KV396_02050 [senX3] (relation type not given)
- Potassium cation -> KV396_08125 [kdpD]

## Genes
- KV396_03895: cytochrome ubiquinol oxidase subunit I [K00425; EC 7.1.1.7]
- cydB (KV396_03890): (GenBank) cytochrome d ubiquinol oxidase subunit II [K00426; EC 7.1.1.7]
- KV396_13460: acetyl-CoA C-acetyltransferase [K00626; EC 2.3.1.9]
- glsA (KV396_11990): (GenBank) glutaminase A [K01425; EC 3.5.1.2]
- kdpA (KV396_08140): potassium-transporting ATPase potassium-binding subunit [K01546]
- kdpB (KV396_08135): (GenBank) potassium-transporting ATPase subunit KdpB [K01547; EC 7.2.2.6]
- kdpC (KV396_08130): potassium-transporting ATPase KdpC subunit [K01548]
- KV396_01685: glutamine synthetase family protein [K01915; EC 6.3.1.2]
- glnA (KV396_15295): (GenBank) type I glutamate--ammonia ligase [K01915; EC 6.3.1.2]
- glnA (KV396_15345): (GenBank) type I glutamate--ammonia ligase [K01915; EC 6.3.1.2]
- tadA (KV396_00890): (GenBank) Flp pilus assembly complex ATPase component TadA [K02283; EC 7.4.2.8]
- KV396_02240: TadA family conjugal transfer-associated ATPase [K02283; EC 7.4.2.8]
- dnaA (KV396_06525): chromosomal replication initiator protein [K02313]
- KV396_15575: sigma-70 family RNA polymerase sigma factor [K02405]
- csrA (KV396_15440): carbon storage regulator [K03563]
- KV396_08125: DUF4118 domain-containing protein [K07646; EC 2.7.13.3]
- KV396_12475: HAMP domain-containing histidine kinase [K07654; EC 2.7.13.3]
- KV396_02050: two-component sensor histidine kinase [K07768; EC 2.7.13.3]
- KV396_00880: type II secretion system F family protein [K12511]
- KV396_05810: low molecular weight phosphotyrosine protein phosphatase [K25307; EC 3.1.3.48]
